Organism: Lolium perenne
Source: MapMan bin assignment (PLAZA 5.0)

Genes assigned to this bin (3):
- V3.Lp_chr1_0G12766
- V3.Lp_chr1_0G12768
- V3.Lp_chr1_0G12680

MapMan bin: Nucleotide metabolism > purines > extracellular ATP > nucleoside hydrolase (NSH3)
Identifier: 6.1.6.4
Parent bin: Nucleotide metabolism > purines > extracellular ATP
